Organism: Eucalyptus grandis
Source: MapMan bin assignment (MapMan 3, Phytozome 201)

Genes assigned to this bin (1):
- hydroxypyruvate

MapMan bin: PS > photorepiration > hydroxypyruvate
Identifier: 1.2.1006
Parent bin: PS > photorespiration
